Glycerophospholipid metabolism in Plantibacter flavus 251
Subsystem of EMBL GEMs Plantibacter flavus 251, a genome-scale metabolic model of Plantibacter flavus 251. It holds 102 reactions and 16 genes.
The model file names no subsystems; reactions are grouped by the subsystem or pathway that their identifiers have in BiGG, VMH, KEGG or MetaCyc, so a group may be only a fragment of its pathway.

reaction | equation | compartment | EC | gene rule | PMID
2AGPEAT120: 2-acyl-glycerophospho-ethanolamine acyltransferase (n-C12:0) | 2-Acyl-sn-glycero-3-phosphoethanolamine (n-C12:0) + ATP + Dodecanoate (n-C12:0) → AMP + Phosphatidylethanolamine (didodecanoyl, n-C12:0) + Diphosphate | cytosol | - | WP_071261107.1 | -
2AGPEAT140: 2-acyl-glycerophospho-ethanolamine acyltransferase (n-C14:0) | 2-Acyl-sn-glycero-3-phosphoethanolamine (n-C14:0) + ATP + Tetradecanoate (n-C14:0) → AMP + Phosphatidylethanolamine (ditetradecanoyl, n-C14:0) + Diphosphate | cytosol | - | WP_071261107.1 | -
2AGPEAT141: 2-acyl-glycerophospho-ethanolamine acyltransferase (n-C14:1) | 2-Acyl-sn-glycero-3-phosphoethanolamine (n-C14:1) + ATP + Tetradecenoate (n-C14:1) → AMP + Phosphatidylethanolamine (ditetradec-7-enoyl, n-C14:1) + Diphosphate | cytosol | - | WP_071261107.1 | -
2AGPEAT161: 2-acyl-glycerophospho-ethanolamine acyltransferase (n-C16:1) | 2-Acyl-sn-glycero-3-phosphoethanolamine (n-C16:1) + ATP + Hexadecenoate (n-C16:1) → AMP + Phosphatidylethanolamine (dihexadec-9enoyl, n-C16:1) + Diphosphate | cytosol | - | WP_071261107.1 | -
2AGPEAT181: 2-acyl-glycerophospho-ethanolamine acyltransferase (n-C18:1) | 2-Acyl-sn-glycero-3-phosphoethanolamine (n-C18:1) + ATP + Octadecenoate (n-C18:1) → AMP + Phosphatidylethanolamine (dioctadec-11-enoyl, n-C18:1) + Diphosphate | cytosol | - | WP_071261107.1 | -
DAGK120: Diacylglycerol kinase (n-C12:0) | 1,2-Diacyl-sn-glycerol (didodecanoyl, n-C12:0) + ATP → ADP + H+ + 1,2-didodecanoyl-sn-glycerol 3-phosphate | cytosol | - | WP_064296871.1 | -
DASYN120: CDP-diacylglycerol synthetase (n-C12:0) | CTP + H+ + 1,2-didodecanoyl-sn-glycerol 3-phosphate → CDP-1,2-didodecanoylglycerol + Diphosphate | cytosol | 2.7.7.41 | - | -
PGSA120: Phosphatidylglycerol synthase (n-C12:0) | CDP-1,2-didodecanoylglycerol + Glycerol 3-phosphate → CMP + H+ + Phosphatidylglycerophosphate (didodecanoyl, n-C12:0) | cytosol | 2.7.8.5 | WP_079003314.1 | -
PGPP120: Phosphatidylglycerol phosphate phosphatase (n-C14:0) | H2O + Phosphatidylglycerophosphate (didodecanoyl, n-C12:0) → Phosphatidylglycerol (didodecanoyl, n-C12:0) + Phosphate | cytosol | 3.1.3.27 | - | -
DAGK140: Diacylglycerol kinase (n-C14:0) | 1,2-Diacyl-sn-glycerol (ditetradecanoyl, n-C14:0) + ATP → ADP + H+ + 1,2-ditetradecanoyl-sn-glycerol 3-phosphate | cytosol | - | WP_064296871.1 | -
DASYN140: CDP-diacylglycerol synthetase (n-C14:0) | CTP + H+ + 1,2-ditetradecanoyl-sn-glycerol 3-phosphate → CDP-1,2-ditetradecanoylglycerol + Diphosphate | cytosol | 2.7.7.41 | - | -
PGSA140: Phosphatidylglycerol synthase (n-C14:0) | CDP-1,2-ditetradecanoylglycerol + Glycerol 3-phosphate → CMP + H+ + Phosphatidylglycerophosphate (ditetradecanoyl, n-C14:0) | cytosol | - | WP_079003314.1 | -
PGPP140: Phosphatidylglycerol phosphate phosphatase (n-C14:0) | H2O + Phosphatidylglycerophosphate (ditetradecanoyl, n-C14:0) → Phosphatidylglycerol (ditetradecanoyl, n-C14:0) + Phosphate | cytosol | - | - | -
DAGK141: Diacylglycerol kinase (n-C14:1) | 1,2-Diacyl-sn-glycerol (ditetradec-7-enoyl, n-C14:1) + ATP → ADP + H+ + 1,2-ditetradec-7-enoyl-sn-glycerol 3-phosphate | cytosol | - | WP_064296871.1 | -
DASYN141: CDP-diacylglycerol synthetase (n-C14:1) | CTP + H+ + 1,2-ditetradec-7-enoyl-sn-glycerol 3-phosphate → CDP-1,2-ditetradec-7-enoylglycerol + Diphosphate | cytosol | 2.7.7.41 | - | -
PGSA141: Phosphatidylglycerol synthase (n-C14:1) | CDP-1,2-ditetradec-7-enoylglycerol + Glycerol 3-phosphate → CMP + H+ + Phosphatidylglycerophosphate (ditetradec-7-enoyl, n-C14:1) | cytosol | - | WP_079003314.1 | -
PGPP141: Phosphatidylglycerol phosphate phosphatase (n-C14:1) | H2O + Phosphatidylglycerophosphate (ditetradec-7-enoyl, n-C14:1) → Phosphatidylglycerol (ditetradec-7-enoyl, n-C14:1) + Phosphate | cytosol | - | - | -
DAGK161: Diacylglycerol kinase (n-C16:1) | 1,2-Diacyl-sn-glycerol (dihexadec-9-enoyl, n-C16:1) + ATP → ADP + H+ + 1,2-dihexadec-9-enoyl-sn-glycerol 3-phosphate | cytosol | - | WP_064296871.1 | -
DASYN161: CDP-diacylglycerol synthetase (n-C16:1) | CTP + H+ + 1,2-dihexadec-9-enoyl-sn-glycerol 3-phosphate → CDP-1,2-dihexadec-9-enoylglycerol + Diphosphate | cytosol | 2.7.7.41 | - | -
PGSA161: Phosphatidylglycerol synthase (n-C16:1) | CDP-1,2-dihexadec-9-enoylglycerol + Glycerol 3-phosphate → CMP + H+ + Phosphatidylglycerophosphate (dihexadec-9-enoyl, n-C16:1) | cytosol | 2.7.8.5 | WP_079003314.1 | -
PGPP161: Phosphatidylglycerol phosphate phosphatase (n-C16:1) | H2O + Phosphatidylglycerophosphate (dihexadec-9-enoyl, n-C16:1) → Phosphatidylglycerol (dihexadec-9-enoyl, n-C16:1) + Phosphate | cytosol | 3.1.3.27 | - | -
DAGK180: Diacylglycerol kinase (n-C18:0) | 1,2-Diacyl-sn-glycerol (dioctadecanoyl, n-C18:0) + ATP → ADP + H+ + 1,2-dioctadecanoyl-sn-glycerol 3-phosphate | cytosol | - | WP_064296871.1 | -
DASYN180: CDP-diacylglycerol synthetase (n-C18:0) | CTP + H+ + 1,2-dioctadecanoyl-sn-glycerol 3-phosphate → CDP-1,2-dioctadecanoylglycerol + Diphosphate | cytosol | 2.7.7.41 | - | -
PGSA180: Phosphatidylglycerol synthase (n-C18:0) | CDP-1,2-dioctadecanoylglycerol + Glycerol 3-phosphate → CMP + H+ + Phosphatidylglycerophosphate (dioctadecanoyl, n-C18:0) | cytosol | 2.7.8.5 | WP_079003314.1 | -
PGPP180: Phosphatidylglycerol phosphate phosphatase (n-C18:0) | H2O + Phosphatidylglycerophosphate (dioctadecanoyl, n-C18:0) → Phosphatidylglycerol (dioctadecanoyl, n-C18:0) + Phosphate | cytosol | 3.1.3.27 | - | -
PSSA180: Phosphatidylserine syntase (n-C18:0) | CDP-1,2-dioctadecanoylglycerol + L-Serine → CMP + H+ + Phosphatidylserine (dioctadecanoyl, n-C18:0) | cytosol | 2.7.8.8 | - | -
PSD180: Phosphatidylserine decarboxylase (n-C18:0) | H+ + Phosphatidylserine (dioctadecanoyl, n-C18:0) → CO2 + Phosphatidylethanolamine (dioctadecanoyl, n-C18:0) | cytosol | 4.1.1.65 | - | -
DAGK181: Diacylglycerol kinase (n-C18:1) | 1,2-Diacyl-sn-glycerol (dioctadec-11-enoyl, n-C18:1) + ATP → ADP + H+ + 1,2-dioctadec-11-enoyl-sn-glycerol 3-phosphate | cytosol | - | WP_064296871.1 | -
DASYN181: CDP-diacylglycerol synthetase (n-C18:1) | CTP + H+ + 1,2-dioctadec-11-enoyl-sn-glycerol 3-phosphate → CDP-1,2-dioctadec-11-enoylglycerol + Diphosphate | cytosol | 2.7.7.41 | - | -
PGSA181: Phosphatidylglycerol synthase (n-C18:1) | CDP-1,2-dioctadec-11-enoylglycerol + Glycerol 3-phosphate → CMP + H+ + Phosphatidylglycerophosphate (dioctadec-11-enoyl, n-C18:1) | cytosol | 2.7.8.5 | WP_079003314.1 | -
PGPP181: Phosphatidylglycerol phosphate phosphatase (n-C18:1) | H2O + Phosphatidylglycerophosphate (dioctadec-11-enoyl, n-C18:1) → Phosphatidylglycerol (dioctadec-11-enoyl, n-C18:1) + Phosphate | cytosol | 3.1.3.27 | - | -
LPLIPAL2E160: Lysophospholipase L2 (2-acylglycerophosphoethanolamine, n-C16:0) | 2-Acyl-sn-glycero-3-phosphoethanolamine (n-C16:0) + H2O → Sn-Glycero-3-phosphoethanolamine + H+ + Hexadecanoate (n-C16:0) | cytosol | 3.1.1.5 | WP_079003537.1 | -
GPDDA2: Glycerophosphodiester phosphodiesterase (Glycerophosphoethanolamine) | Sn-Glycero-3-phosphoethanolamine + H2O → Ethanolamine + Glycerol 3-phosphate + H+ | cytosol | 3.1.4.46 | WP_079002545.1 or WP_079003855.1 | -
G3PAT120: Glycerol-3-phosphate acyltransferase (C12:0) | Dodecanoyl-ACP (n-C12:0ACP) + Glycerol 3-phosphate → 1-dodecanoyl-sn-glycerol 3-phosphate + Acyl carrier protein | cytosol | 2.3.1.15 | - | -
AGPAT120: 1-tetradecanoyl-sn-glycerol 3-phosphate O-acyltransferase (n-C12:0) | 1-dodecanoyl-sn-glycerol 3-phosphate + Dodecanoyl-ACP (n-C12:0ACP) → Acyl carrier protein + 1,2-didodecanoyl-sn-glycerol 3-phosphate | cytosol | 2.3.1.51 | WP_079003883.1 | -
G3PAT140: Glycerol-3-phosphate acyltransferase (C14:0) | Glycerol 3-phosphate + Myristoyl-ACP (n-C14:0ACP) → 1-tetradecanoyl-sn-glycerol 3-phosphate + Acyl carrier protein | cytosol | 2.3.1.15 | - | -
AGPAT140: 1-tetradecanoyl-sn-glycerol 3-phosphate O-acyltransferase (n-C14:0) | 1-tetradecanoyl-sn-glycerol 3-phosphate + Myristoyl-ACP (n-C14:0ACP) → Acyl carrier protein + 1,2-ditetradecanoyl-sn-glycerol 3-phosphate | cytosol | 2.3.1.51 | WP_079003883.1 | -
G3PAT141: Glycerol-3-phosphate acyltransferase (C14:1) | Glycerol 3-phosphate + Cis-tetradec-7-enoyl-[acyl-carrier protein] (n-C14:1) → 1-tetradec-7-enoyl-sn-glycerol 3-phosphate + Acyl carrier protein | cytosol | 2.3.1.15 | - | -
AGPAT141: 1-tetradec-7-enoyl-sn-glycerol 3-phosphate O-acyltransferase (n-C14:1) | 1-tetradec-7-enoyl-sn-glycerol 3-phosphate + Cis-tetradec-7-enoyl-[acyl-carrier protein] (n-C14:1) → Acyl carrier protein + 1,2-ditetradec-7-enoyl-sn-glycerol 3-phosphate | cytosol | 2.3.1.51 | WP_079003883.1 | -
G3PAT160: Glycerol-3-phosphate acyltransferase (C16:0) | Glycerol 3-phosphate + Palmitoyl-ACP (n-C16:0ACP) → 1-hexadecanoyl-sn-glycerol 3-phosphate + Acyl carrier protein | cytosol | 2.3.1.15 | - | -
AGPAT160: 1-hexadecanoyl-sn-glycerol 3-phosphate O-acyltransferase (n-C16:0) | 1-hexadecanoyl-sn-glycerol 3-phosphate + Palmitoyl-ACP (n-C16:0ACP) → Acyl carrier protein + 1,2-dihexadecanoyl-sn-glycerol 3-phosphate | cytosol | 2.3.1.51 | WP_064297009.1 or WP_079001976.1 or WP_079003883.1 | -
DASYN160: CDP-diacylglycerol synthetase (n-C16:0) | CTP + H+ + 1,2-dihexadecanoyl-sn-glycerol 3-phosphate → CDP-1,2-dihexadecanoylglycerol + Diphosphate | cytosol | 2.7.7.41 | WP_079002274.1 | -
PGSA160: Phosphatidylglycerol synthase (n-C16:0) | CDP-1,2-dihexadecanoylglycerol + Glycerol 3-phosphate → CMP + H+ + Phosphatidylglycerophosphate (dihexadecanoyl, n-C16:0) | cytosol | 2.7.8.5 | WP_071262308.1 or WP_079002581.1 or WP_079003314.1 | -
PGPP160: Phosphatidylglycerol phosphate phosphatase (n-C16:0) | H2O + Phosphatidylglycerophosphate (dihexadecanoyl, n-C16:0) → Phosphatidylglycerol (dihexadecanoyl, n-C16:0) + Phosphate | cytosol | 3.1.3.27 | - | -
PSSA160: Phosphatidylserine syntase (n-C16:0) | CDP-1,2-dihexadecanoylglycerol + L-Serine → CMP + H+ + Phosphatidylserine (dihexadecanoyl, n-C16:0) | cytosol | 2.7.8.8 | - | -
PSD160: Phosphatidylserine decarboxylase (n-C16:0) | H+ + Phosphatidylserine (dihexadecanoyl, n-C16:0) → CO2 + Phosphatidylethanolamine (dihexadecanoyl, n-C16:0) | cytosol | 4.1.1.65 | - | -
PAPA160: Phosphatidate phosphatase (n-C16:0) | H2O + 1,2-dihexadecanoyl-sn-glycerol 3-phosphate → 1,2-Diacyl-sn-glycerol (dihexadecanoyl, n-C16:0) + Phosphate | cytosol | 3.1.3.4 | - | -
DAGK160: Diacylglycerol kinase (n-C16:0) | 1,2-Diacyl-sn-glycerol (dihexadecanoyl, n-C16:0) + ATP → ADP + H+ + 1,2-dihexadecanoyl-sn-glycerol 3-phosphate | cytosol | 2.7.1.107 | WP_064296871.1 | -
G3PAT161: Glycerol-3-phosphate acyltransferase (C16:1) | Glycerol 3-phosphate + Cis-hexadec-9-enoyl-[acyl-carrier protein] (n-C16:1) → 1-hexadec-9-enoyl-sn-glycerol 3-phosphate + Acyl carrier protein | cytosol | 2.3.1.15 | - | -
AGPAT161: 1-hexadec-7-enoyl-sn-glycerol 3-phosphate O-acyltransferase (n-C16:1) | 1-hexadec-9-enoyl-sn-glycerol 3-phosphate + Cis-hexadec-9-enoyl-[acyl-carrier protein] (n-C16:1) → Acyl carrier protein + 1,2-dihexadec-9-enoyl-sn-glycerol 3-phosphate | cytosol | 2.3.1.51 | WP_079003883.1 | -
G3PAT180: Glycerol-3-phosphate acyltransferase (C18:0) | Glycerol 3-phosphate + Octadecanoyl-ACP (n-C18:0ACP) → 1-octadecanoyl-sn-glycerol 3-phosphate + Acyl carrier protein | cytosol | 2.3.1.15 | - | -
AGPAT180: 1-octadecanoyl-sn-glycerol 3-phosphate O-acyltransferase (n-C18:0) | 1-octadecanoyl-sn-glycerol 3-phosphate + Octadecanoyl-ACP (n-C18:0ACP) → Acyl carrier protein + 1,2-dioctadecanoyl-sn-glycerol 3-phosphate | cytosol | 2.3.1.51 | WP_079003883.1 | -
G3PAT181: Glycerol-3-phosphate acyltransferase (C18:1) | Glycerol 3-phosphate + Cis-octadec-11-enoyl-[acyl-carrier protein] (n-C18:1) → 1-octadec-11-enoyl-sn-glycerol 3-phosphate + Acyl carrier protein | cytosol | 2.3.1.15 | - | -
AGPAT181: 1-octadec-7-enoyl-sn-glycerol 3-phosphate O-acyltransferase (n-C18:1) | 1-octadec-11-enoyl-sn-glycerol 3-phosphate + Cis-octadec-11-enoyl-[acyl-carrier protein] (n-C18:1) → Acyl carrier protein + 1,2-dioctadec-11-enoyl-sn-glycerol 3-phosphate | cytosol | 2.3.1.51 | WP_079003883.1 | -
G3PD1: Glycerol-3-phosphate dehydrogenase (NAD) | Glycerol 3-phosphate + Nicotinamide adenine dinucleotide ⇌ Dihydroxyacetone phosphate + H+ + Nicotinamide adenine dinucleotide - reduced | cytosol | 1.1.1.94 | WP_079002229.1 or WP_079003854.1 | -
G3PD4: Glycerol 3 phosphate dehydrogenase  menaquinone 7 | Glycerol 3-phosphate + Menaquinone 7 → Dihydroxyacetone phosphate + Menaquinol 7 | cytosol | - | - | -
2AGPEAT160: 2-acyl-glycerophospho-ethanolamine acyltransferase (n-C16:0) | 2-Acyl-sn-glycero-3-phosphoethanolamine (n-C16:0) + ATP + Hexadecanoate (n-C16:0) → AMP + Phosphatidylethanolamine (dihexadecanoyl, n-C16:0) + Diphosphate | cytosol | 2.3.1.40 | WP_071261107.1 | -
LPLIPAL2E180: Lysophospholipase L2 (2-acylglycerophosphoethanolamine, n-C18:0) | 2-Acyl-sn-glycero-3-phosphoethanolamine (n-C18:0) + H2O → Sn-Glycero-3-phosphoethanolamine + H+ + Octadecanoate (n-C18:0) | cytosol | 3.1.1.5 | WP_079003537.1 | -
2AGPEAT180: 2-acyl-glycerophospho-ethanolamine acyltransferase (n-C18:0) | 2-Acyl-sn-glycero-3-phosphoethanolamine (n-C18:0) + ATP + Octadecanoate (n-C18:0) → AMP + Phosphatidylethanolamine (dioctadecanoyl, n-C18:0) + Diphosphate | cytosol | 2.3.1.40 | WP_071261107.1 | -
PGPP160pp: Phosphatidylglycerol phosphate phosphatase (periplasm, n-C16:0) | H2O + Phosphatidylglycerophosphate (dihexadecanoyl, n-C16:0) → Phosphatidylglycerol (dihexadecanoyl, n-C16:0) + Phosphate | periplasm | 3.1.3.27 | - | -
CLPNS160pp: Cardiolipin synthase (periplasmic, n-C16:0) | 2 Phosphatidylglycerol (dihexadecanoyl, n-C16:0) ⇌ Cardiolipin (tetrahexadecanoyl, n-C16:0) + Glycerol | periplasm | - | WP_071259824.1 | -
CLPNH160pp: Cardiolipin hydrolase (periplasm, n-C16:0) | Cardiolipin (tetrahexadecanoyl, n-C16:0) + H2O → H+ + 1,2-dihexadecanoyl-sn-glycerol 3-phosphate + Phosphatidylglycerol (dihexadecanoyl, n-C16:0) | periplasm | - | - | -
PLIPA2A160pp: Phospholipase A2 (phosphatidate, n-C16:0) (periplasm) | H2O + 1,2-dihexadecanoyl-sn-glycerol 3-phosphate → 1-hexadecanoyl-sn-glycerol 3-phosphate + H+ + Hexadecanoate (n-C16:0) | periplasm | 3.1.1.4 | - | -
LPLIPAL1A160pp: Lysophospholipase L1 (2-acylglycerophosphotidate, n-C16:0) (periplasm) | 1-hexadecanoyl-sn-glycerol 3-phosphate + H2O → Glycerol 3-phosphate + H+ + Hexadecanoate (n-C16:0) | periplasm | 3.1.1.5 | WP_079001557.1 | -
CLPNS120pp: Cardiolipin synthase (periplasmic, n-C12:0) | 2 Phosphatidylglycerol (didodecanoyl, n-C12:0) ⇌ Cardiolipin (tetradodecanoyl, n-C12:0) + Glycerol | periplasm | - | WP_071259824.1 | -
CLPNH120pp: Cardiolipin hydrolase (periplasm, n-C12:0) | Cardiolipin (tetradodecanoyl, n-C12:0) + H2O → H+ + 1,2-didodecanoyl-sn-glycerol 3-phosphate + Phosphatidylglycerol (didodecanoyl, n-C12:0) | periplasm | - | - | -
PAPA120pp: Phosphatidate phosphatase (periplasmic, n-C12:0) | H2O + 1,2-didodecanoyl-sn-glycerol 3-phosphate → 1,2-Diacyl-sn-glycerol (didodecanoyl, n-C12:0) + Phosphate | periplasm | - | - | -
PLIPA2A120pp: Phospholipase A2 (phosphatidate, n-C12:0) (periplasm) | H2O + 1,2-didodecanoyl-sn-glycerol 3-phosphate → 1-dodecanoyl-sn-glycerol 3-phosphate + Dodecanoate (n-C12:0) + H+ | periplasm | 3.1.1.4 | - | -
LPLIPAL1A120pp: Lysophospholipase L1 (2-acylglycerophosphotidate, n-C12:0) (periplasm) | 1-dodecanoyl-sn-glycerol 3-phosphate + H2O → Dodecanoate (n-C12:0) + Glycerol 3-phosphate + H+ | periplasm | 3.1.1.5 | WP_079001557.1 | -
CLPNS140pp: Cardiolipin synthase (periplasmic, n-C14:0) | 2 Phosphatidylglycerol (ditetradecanoyl, n-C14:0) ⇌ Cardiolipin (tetratetradecanoyl, n-C14:0) + Glycerol | periplasm | - | WP_071259824.1 | -
CLPNH140pp: Cardiolipin hydrolase (periplasm, n-C14:0) | Cardiolipin (tetratetradecanoyl, n-C14:0) + H2O → H+ + 1,2-ditetradecanoyl-sn-glycerol 3-phosphate + Phosphatidylglycerol (ditetradecanoyl, n-C14:0) | periplasm | - | - | -
PAPA140pp: Phosphatidate phosphatase (periplasmic, n-C14:0) | H2O + 1,2-ditetradecanoyl-sn-glycerol 3-phosphate → 1,2-Diacyl-sn-glycerol (ditetradecanoyl, n-C14:0) + Phosphate | periplasm | - | - | -
PLIPA2A140pp: Phospholipase A2 (phosphatidate, n-C14:0) (periplasm) | H2O + 1,2-ditetradecanoyl-sn-glycerol 3-phosphate → 1-tetradecanoyl-sn-glycerol 3-phosphate + H+ + Tetradecanoate (n-C14:0) | periplasm | 3.1.1.4 | - | -
LPLIPAL1A140pp: Lysophospholipase L1 (2-acylglycerophosphotidate, n-C14:0) (periplasm) | 1-tetradecanoyl-sn-glycerol 3-phosphate + H2O → Glycerol 3-phosphate + H+ + Tetradecanoate (n-C14:0) | periplasm | 3.1.1.5 | WP_079001557.1 | -
CLPNS141pp: Cardiolipin synthase (periplasmic, n-C14:1) | 2 Phosphatidylglycerol (ditetradec-7-enoyl, n-C14:1) ⇌ Cardiolipin (tetratetradec-7-enoyl, n-C14:1) + Glycerol | periplasm | - | WP_071259824.1 | -
CLPNH141pp: Cardiolipin hydrolase (periplasm, n-C14:1) | Cardiolipin (tetratetradec-7-enoyl, n-C14:1) + H2O → H+ + 1,2-ditetradec-7-enoyl-sn-glycerol 3-phosphate + Phosphatidylglycerol (ditetradec-7-enoyl, n-C14:1) | periplasm | - | - | -
PAPA141pp: Phosphatidate phosphatase (periplasmic, n-C14:1) | H2O + 1,2-ditetradec-7-enoyl-sn-glycerol 3-phosphate → 1,2-Diacyl-sn-glycerol (ditetradec-7-enoyl, n-C14:1) + Phosphate | periplasm | - | - | -
PLIPA2A141pp: Phospholipase A2 (phosphatidate, n-C14:1) (periplasm) | H2O + 1,2-ditetradec-7-enoyl-sn-glycerol 3-phosphate → 1-tetradec-7-enoyl-sn-glycerol 3-phosphate + H+ + Tetradecenoate (n-C14:1) | periplasm | 3.1.1.4 | - | -
LPLIPAL1A141pp: Lysophospholipase L1 (2-acylglycerophosphotidate, n-C14:1) (periplasm) | 1-tetradec-7-enoyl-sn-glycerol 3-phosphate + H2O → Glycerol 3-phosphate + H+ + Tetradecenoate (n-C14:1) | periplasm | 3.1.1.5 | WP_079001557.1 | -
CLPNS161pp: Cardiolipin synthase (periplasmic, n-C16:1) | 2 Phosphatidylglycerol (dihexadec-9-enoyl, n-C16:1) ⇌ Cardiolipin (tetrahexadec-9-enoyl, n-C16:1) + Glycerol | periplasm | - | WP_071259824.1 | -
CLPNH161pp: Cardiolipin hydrolase (periplasm, n-C16:1) | Cardiolipin (tetrahexadec-9-enoyl, n-C16:1) + H2O → H+ + 1,2-dihexadec-9-enoyl-sn-glycerol 3-phosphate + Phosphatidylglycerol (dihexadec-9-enoyl, n-C16:1) | periplasm | - | - | -
PAPA161pp: Phosphatidate phosphatase (periplasmic, n-C16:1) | H2O + 1,2-dihexadec-9-enoyl-sn-glycerol 3-phosphate → 1,2-Diacyl-sn-glycerol (dihexadec-9-enoyl, n-C16:1) + Phosphate | periplasm | - | - | -
PLIPA2A161pp: Phospholipase A2 (phosphatidate, n-C16:1) (periplasm) | H2O + 1,2-dihexadec-9-enoyl-sn-glycerol 3-phosphate → 1-hexadec-9-enoyl-sn-glycerol 3-phosphate + H+ + Hexadecenoate (n-C16:1) | periplasm | - | - | -
LPLIPAL1A161pp: Lysophospholipase L1 (2-acylglycerophosphotidate, n-C16:1) (periplasm) | 1-hexadec-9-enoyl-sn-glycerol 3-phosphate + H2O → Glycerol 3-phosphate + H+ + Hexadecenoate (n-C16:1) | periplasm | - | WP_079001557.1 | -
CLPNS180pp: Cardiolipin synthase (periplasmic, n-C18:0) | 2 Phosphatidylglycerol (dioctadecanoyl, n-C18:0) ⇌ Cardiolipin (tetraoctadecanoyl, n-C18:0) + Glycerol | periplasm | - | WP_071259824.1 | -
CLPNH180pp: Cardiolipin hydrolase (periplasm, n-C18:0) | Cardiolipin (tetraoctadecanoyl, n-C18:0) + H2O → H+ + 1,2-dioctadecanoyl-sn-glycerol 3-phosphate + Phosphatidylglycerol (dioctadecanoyl, n-C18:0) | periplasm | - | - | -
PAPA180pp: Phosphatidate phosphatase (periplasmic, n-C18:0) | H2O + 1,2-dioctadecanoyl-sn-glycerol 3-phosphate → 1,2-Diacyl-sn-glycerol (dioctadecanoyl, n-C18:0) + Phosphate | periplasm | - | - | -
PLIPA2A180pp: Phospholipase A2 (phosphatidate, n-C18:0) (periplasm) | H2O + 1,2-dioctadecanoyl-sn-glycerol 3-phosphate → 1-octadecanoyl-sn-glycerol 3-phosphate + H+ + Octadecanoate (n-C18:0) | periplasm | 3.1.1.4 | - | -
LPLIPAL1A180pp: Lysophospholipase L1 (2-acylglycerophosphotidate, n-C18:0) (periplasm) | 1-octadecanoyl-sn-glycerol 3-phosphate + H2O → Glycerol 3-phosphate + H+ + Octadecanoate (n-C18:0) | periplasm | 3.1.1.5 | WP_079001557.1 | -
CLPNS181pp: Cardiolipin synthase (periplasmic, n-C18:1) | 2 Phosphatidylglycerol (dioctadec-11-enoyl, n-C18:1) ⇌ Cardiolipin (tetraoctadec-11-enoyl, n-C18:1) + Glycerol | periplasm | - | WP_071259824.1 | -
CLPNH181pp: Cardiolipin hydrolase (periplasm, n-C18:1) | Cardiolipin (tetraoctadec-11-enoyl, n-C18:1) + H2O → H+ + 1,2-dioctadec-11-enoyl-sn-glycerol 3-phosphate + Phosphatidylglycerol (dioctadec-11-enoyl, n-C18:1) | periplasm | - | - | -
PAPA181pp: Phosphatidate phosphatase (periplasmic, n-C18:1) | H2O + 1,2-dioctadec-11-enoyl-sn-glycerol 3-phosphate → 1,2-Diacyl-sn-glycerol (dioctadec-11-enoyl, n-C18:1) + Phosphate | periplasm | - | - | -
PLIPA2A181pp: Phospholipase A2 (phosphatidate, n-C18:1) (periplasm) | H2O + 1,2-dioctadec-11-enoyl-sn-glycerol 3-phosphate → 1-octadec-11-enoyl-sn-glycerol 3-phosphate + H+ + Octadecenoate (n-C18:1) | periplasm | - | - | -
LPLIPAL1A181pp: Lysophospholipase L1 (2-acylglycerophosphotidate, n-C18:1) (periplasm) | 1-octadec-11-enoyl-sn-glycerol 3-phosphate + H2O → Glycerol 3-phosphate + H+ + Octadecenoate (n-C18:1) | periplasm | - | WP_079001557.1 | -
PGPP180pp: Phosphatidylglycerol phosphate phosphatase (periplasm, n-C18:0) | H2O + Phosphatidylglycerophosphate (dioctadecanoyl, n-C18:0) → Phosphatidylglycerol (dioctadecanoyl, n-C18:0) + Phosphate | periplasm | 3.1.3.27 | - | -
PLIPA1E120pp: Phospholipase A1 (phosphatidylethanolamine, n-C12:0) (periplasm) | H2O + Phosphatidylethanolamine (didodecanoyl, n-C12:0) → 2-Acyl-sn-glycero-3-phosphoethanolamine (n-C12:0) + Dodecanoate (n-C12:0) + H+ | periplasm | - | - | -
PLIPA1E140pp: Phospholipase A1 (phosphatidylethanolamine, n-C14:0) (periplasm) | H2O + Phosphatidylethanolamine (ditetradecanoyl, n-C14:0) → 2-Acyl-sn-glycero-3-phosphoethanolamine (n-C14:0) + H+ + Tetradecanoate (n-C14:0) | periplasm | - | - | -
PLIPA1E141pp: Phospholipase A1 (phosphatidylethanolamine, n-C14:1) (periplasm) | H2O + Phosphatidylethanolamine (ditetradec-7-enoyl, n-C14:1) → 2-Acyl-sn-glycero-3-phosphoethanolamine (n-C14:1) + H+ + Tetradecenoate (n-C14:1) | periplasm | - | - | -
PLIPA1E160pp: Phospholipase A1 (phosphatidylethanolamine, n-C16:0) (periplasm) | H2O + Phosphatidylethanolamine (dihexadecanoyl, n-C16:0) → 2-Acyl-sn-glycero-3-phosphoethanolamine (n-C16:0) + H+ + Hexadecanoate (n-C16:0) | periplasm | 3.1.1.32 | - | -
PLIPA1E161pp: Phospholipase A1 (phosphatidylethanolamine, n-C16:1) (periplasm) | H2O + Phosphatidylethanolamine (dihexadec-9enoyl, n-C16:1) → 2-Acyl-sn-glycero-3-phosphoethanolamine (n-C16:1) + H+ + Hexadecenoate (n-C16:1) | periplasm | - | - | -
PLIPA1E180pp: Phospholipase A1 (phosphatidylethanolamine, n-C18:0) (periplasm) | H2O + Phosphatidylethanolamine (dioctadecanoyl, n-C18:0) → 2-Acyl-sn-glycero-3-phosphoethanolamine (n-C18:0) + H+ + Octadecanoate (n-C18:0) | periplasm | 3.1.1.32 | - | -
PLIPA1E181pp: Phospholipase A1 (phosphatidylethanolamine, n-C18:1) (periplasm) | H2O + Phosphatidylethanolamine (dioctadec-11-enoyl, n-C18:1) → 2-Acyl-sn-glycero-3-phosphoethanolamine (n-C18:1) + H+ + Octadecenoate (n-C18:1) | periplasm | - | - | -